5-phospho-alpha-D-ribose 1-diphosphate biosynthesis in Oleispira antarctica RB-8

Class: Metabolic intermediate biosynthesis. Proteins placed by automatic annotation (unreviewed entries).

Sub-pathway: 5-phospho-alpha-D-ribose 1-diphosphate from D-ribose 5-phosphate (route I)
Step 1 of 1: ribose-phosphate diphosphokinase (EC 2.7.6.1). Genes: prsA (OLEAN_C04780, R4YRC2)
  D-ribose 5-phosphate + ATP = 5-phospho-alpha-D-ribose 1-diphosphate + AMP + H(+) [RHEA:15609]
